Quorum sensing - Glutamicibacter sp. ZJUTW
KEGG pathway glu02024
Organism: Glutamicibacter sp. ZJUTW (Prokaryotes > Bacteria > Actinomycetota > Glutamicibacter)
The steps and any description are KEGG's general ones. This genome's genes are matched to them by orthology.
Class: Cellular Processes > Cellular community - prokaryotes

Interactions and regulation (reference wiring, genes placed by orthology):
- Key: -> activation, -| inhibition, => induced expression, =| repressed expression, --- binding, -+- dissociation, ..> indirect effect, -/- lost interaction, ... state change.
- F0M17_05345 [luxS] is linked to R-THMF (relation type not given)

Genes:
- F0M17_05345: S-ribosylhomocysteine lyase [K07173; EC 4.4.1.21]
- F0M17_09855: anthranilate synthase component I [K01657; EC 4.1.3.27]
- F0M17_05975: 3-deoxy-7-phosphoheptulonate synthase class II [K01626; EC 2.5.1.54]
- F0M17_04000: long-chain fatty acid--CoA ligase [K01897; EC 6.2.1.3]
- F0M17_05955: long-chain fatty acid--CoA ligase [K01897; EC 6.2.1.3]
- F0M17_09465: acyl--CoA ligase [K01897; EC 6.2.1.3]
- F0M17_14070: AMP-binding protein [K01897; EC 6.2.1.3]
- F0M17_14465: long-chain fatty acid--CoA ligase [K01897; EC 6.2.1.3]
- F0M17_12315: Crp/Fnr family transcriptional regulator [K10914]
- ribD (F0M17_09915): bifunctional diaminohydroxyphosphoribosylaminopyrimidine deaminase/5-amino-6-(5-phosphoribosylamino)uracil reductase RibD [K11752; EC 3.5.4.26, 1.1.1.193]
- F0M17_04565: DMT family transporter [K09936]
- F0M17_04870: ABC transporter substrate-binding protein [K15580]
- F0M17_04875: ABC transporter permease [K15581]
- F0M17_04880: ABC transporter permease [K15582]
- F0M17_04885: ABC transporter ATP-binding protein [K10823]
- F0M17_01320: ABC transporter substrate-binding protein [K02035]
- F0M17_06985: hypothetical protein [K02035]
- F0M17_10575: peptide ABC transporter substrate-binding protein [K02035]
- F0M17_13800: peptide ABC transporter substrate-binding protein [K02035]
- F0M17_14025: ABC transporter substrate-binding protein [K02035]
- F0M17_15075: ABC transporter substrate-binding protein [K02035]
- F0M17_15320: ABC transporter substrate-binding protein [K02035]
- F0M17_01325: ABC transporter permease [K02033]
- F0M17_08050: ABC transporter permease [K02033]
- F0M17_10570: ABC transporter permease [K02033]
- F0M17_13795: ABC transporter permease [K02033]
- F0M17_14030: ABC transporter permease [K02033]
- F0M17_15080: ABC transporter permease [K02033]
- F0M17_15325: ABC transporter permease subunit [K02033]
- F0M17_01330: ABC transporter permease [K02034]
- F0M17_08055: dipeptide/oligopeptide/nickel ABC transporter permease/ATP-binding protein [K02031]
- F0M17_10565: ABC transporter permease [K02034]
- F0M17_13790: ABC transporter permease [K02034]
- F0M17_14035: ABC transporter permease [K02034]
- F0M17_15085: ABC transporter permease [K02034]
- F0M17_01335: ABC transporter ATP-binding protein [K02031]
- F0M17_04905: ABC transporter ATP-binding protein [K02031]
- F0M17_10560: ABC transporter ATP-binding protein [K02031]
- F0M17_13785: ABC transporter ATP-binding protein [K02031]
- F0M17_14040: ABC transporter ATP-binding protein [K02031]
- F0M17_15090: ABC transporter ATP-binding protein [K02031]
- F0M17_15310: ATP-binding cassette domain-containing protein [K02031]
- F0M17_08060: ABC transporter ATP-binding protein [K02032]
- F0M17_13780: ATP-binding cassette domain-containing protein [K02032]
- yidC (F0M17_17005): membrane protein insertase YidC [K03217]
- F0M17_13770: S8 family serine peptidase [K14645; EC 3.4.21.-]
- secE (F0M17_11645): preprotein translocase subunit SecE [K03073]
- secG (F0M17_09570): preprotein translocase subunit SecG [K03075]
- secY (F0M17_11455): preprotein translocase subunit SecY [K03076]
- yajC (F0M17_08775): preprotein translocase subunit YajC [K03210]
- secA (F0M17_10515): preprotein translocase subunit SecA [K03070; EC 7.4.2.8]
- ftsY (F0M17_07445): signal recognition particle-docking protein FtsY [K03110]
- F0M17_07545: signal recognition particle protein [K03106; EC 3.6.5.4]
